Organism: Brachypodium distachyon
Source: BrachyCyc Gramene table (computationally predicted pathway/genome database)

Reactions in order:
1. L-proline + an oxidized electron carrier => (S)-1-pyrroline-5-carboxylate + a reduced two electron carrier (EC 1.5.99.8)
   enzyme: unnamed (annotated "proline catabolic process"), encoded by BRADI3G32880
2. (S)-1-pyrroline-5-carboxylate + NAD(P)+ + H2O => L-glutamate + NAD(P)H + H+ (EC 1.5.1.12)
   enzyme: unnamed (annotated "metabolic process"), encoded by BRADI2G18550

Genes (2): BRADI3G32880, BRADI2G18550

Pathway name: proline degradation II

Identifier: PWY-4561
Synonyms: proline catabolism
Pathway class: L-proline Degradation
Expected taxonomic range: Embryophyta
Evidence in the reference record: computational
